A KEGG organism pathway
Organism: Candidatus Nitrosocosmicus oleophilus (Prokaryotes > Archaea > Nitrososphaerota > Nitrosocosmicus)
The steps and any description are KEGG's general ones. This genome's genes are matched to them by orthology.

## Reaction sequence 1 (genes listed for only part of it)
1) D-Galactose => alpha-D-Galactose. Reaction R10619. No gene is listed for this step.
2) alpha-D-Galactose => alpha-D-Galactose 1-phosphate. Reaction R01092. No gene is listed for this step.
3) alpha-D-Galactose 1-phosphate + UDP-glucose <=> UDP-alpha-D-galactose + D-Glucose 1-phosphate. UDP-glucose + alpha-D-Galactose 1-phosphate <=> D-Glucose 1-phosphate + UDP-alpha-D-galactose (R00955, EC 2.7.7.12). Catalysed by UDPglucose--hexose-1-phosphate uridylyltransferase: galT (NMY3_02355).
4) UDP-alpha-D-galactose <=> UDP-glucose. UDP-glucose <=> UDP-alpha-D-galactose (R00291, EC 5.1.3.2). Catalysed by UDP-glucose 4-epimerase: NMY3_02577.

## Further reactions
D-Glucose 1-phosphate <=> alpha-D-Glucose 6-phosphate (R00959, EC 5.4.2.2). Catalysed by phosphomannomutase / phosphoglucomutase: glmM (NMY3_00934).

## Compounds on the reference map, across all species
UDP-glucose; D-Glucose; UDP-alpha-D-galactose; D-Fructose 6-phosphate; Sucrose; D-Fructose; D-Glucose 1-phosphate; Glycerone phosphate; Glycerol; D-Glyceraldehyde 3-phosphate; D-Galactose; myo-Inositol; D-Mannose; Lactose; alpha-D-Glucose; alpha-D-Galactose 1-phosphate; Raffinose; D-Glyceraldehyde; alpha-D-Glucose 6-phosphate; D-Sorbitol; D-Tagatose; D-Galactonate; alpha-D-Galactose; D-Tagatose 6-phosphate; D-Galactose 6-phosphate; N-Acetyl-D-galactosamine; 2-Dehydro-3-deoxy-D-galactonate; alpha-D-Galactosyl-(1->3)-1D-myo-inositol; 2-Dehydro-3-deoxy-6-phospho-D-galactonate; Stachyose; Galactitol; D-Galactosamine; D-Galactono-1,5-lactone; D-Galactono-1,4-lactone; UDP-alpha-D-galactofuranose; D-Tagatose 1,6-bisphosphate; Lactose 6'-phosphate; Melibiitol; Epimelibiose; 3-beta-D-Galactosyl-sn-glycerol; Melibiose; D-Gal alpha 1->6D-Gal alpha 1->6D-Glucose; Galactan; Galactitol 1-phosphate; N-Acetyl-D-galactosamine 6-phosphate; D-Galactosamine 6-phosphate

This pathway is Galactose metabolism - Candidatus Nitrosocosmicus oleophilus.
KEGG pathway taa00052
Class: Metabolism > Carbohydrate metabolism

## Related pathways
Glycolysis / Gluconeogenesis; Pentose phosphate pathway; Fructose and mannose metabolism; Amino sugar and nucleotide sugar metabolism
